# Purine metabolism - Methanococcus aeolicus
KEGG pathway mae00230
Organism: Methanococcus aeolicus (Prokaryotes > Archaea > Methanobacteriota > Methanococcus)
Genes are placed on KEGG's reference pathway by orthology. The organism may not use every step.
Only part of this genome's gene assignments is listed here.
Class: Metabolism > Nucleotide metabolism

[Adenine ribonucleotide biosynthesis, IMP => ADP,ATP (module M00049, complete in this genome)]
1) IMP => N6-(1,2-Dicarboxyethyl)-AMP. GTP + IMP + L-Aspartate <=> GDP + Orthophosphate + N6-(1,2-Dicarboxyethyl)-AMP (R01135, EC 6.3.4.4). Catalysed by adenylosuccinate synthase: Maeo_0033.
2) N6-(1,2-Dicarboxyethyl)-AMP => AMP. N6-(1,2-Dicarboxyethyl)-AMP <=> Fumarate + AMP (R01083, EC 4.3.2.2). Catalysed by adenylosuccinate lyase: Maeo_0986.
3) AMP <=> ADP. ATP + AMP <=> 2 ADP (R00127, EC 2.7.4.3). Catalysed by adenylate kinase: Maeo_1130; adenylate kinase: Maeo_0493.
4) ADP <=> ATP. ATP + NDP <=> ADP + Nucleoside triphosphate (R00331, EC 2.7.4.6). Catalysed by nucleoside-diphosphate kinase: Maeo_0102.

[De novo purine biosynthesis, PRPP + glutamine => IMP (module M00048, partly present)]
1) 5-Phospho-alpha-D-ribose 1-diphosphate + L-Glutamine => 5-Phosphoribosylamine. 5-Phosphoribosylamine + Diphosphate + L-Glutamate <=> L-Glutamine + 5-Phospho-alpha-D-ribose 1-diphosphate + H2O (R01072, EC 2.4.2.14). Catalysed by amidophosphoribosyltransferase: Maeo_0292.
2) 5-Phosphoribosylamine => 5'-Phosphoribosylglycinamide. ATP + 5-Phosphoribosylamine + Glycine <=> ADP + Orthophosphate + 5'-Phosphoribosylglycinamide (R04144, EC 6.3.4.13). Catalysed by phosphoribosylamine---glycine ligase: Maeo_1322.
3) 5'-Phosphoribosylglycinamide => 5'-Phosphoribosyl-N-formylglycinamide. Formate + ATP + 5'-Phosphoribosylglycinamide <=> ADP + Orthophosphate + 5'-Phosphoribosyl-N-formylglycinamide (R06974, EC 6.3.1.21). Catalysed by phosphoribosylglycinamide formyltransferase 2: Maeo_0558.
4) 5'-Phosphoribosyl-N-formylglycinamide => 2-(Formamido)-N1-(5'-phosphoribosyl)acetamidine. ATP + 5'-Phosphoribosyl-N-formylglycinamide + L-Glutamine + H2O <=> ADP + Orthophosphate + 2-(Formamido)-N1-(5'-phosphoribosyl)acetamidine + L-Glutamate (R04463, EC 6.3.5.3). Catalysed by phosphoribosylformylglycinamidine synthase subunit PurS: Maeo_1417; phosphoribosylformylglycinamidine synthase subunit PurQ / glutaminase: Maeo_0678; phosphoribosylformylglycinamidine synthase subunit PurL: Maeo_1459.
5) 2-(Formamido)-N1-(5'-phosphoribosyl)acetamidine => Aminoimidazole ribotide. ATP + 2-(Formamido)-N1-(5'-phosphoribosyl)acetamidine <=> ADP + Orthophosphate + Aminoimidazole ribotide (R04208, EC 6.3.3.1). Catalysed by phosphoribosylformylglycinamidine cyclo-ligase: Maeo_0810.
6) Aminoimidazole ribotide => 5-Carboxyamino-1-(5-phospho-D-ribosyl)imidazole. Reaction R07404.
7) 5-Carboxyamino-1-(5-phospho-D-ribosyl)imidazole <=> 1-(5-Phospho-D-ribosyl)-5-amino-4-imidazolecarboxylate (R07405, EC 5.4.99.18). Catalysed by 5-(carboxyamino)imidazole ribonucleotide mutase: Maeo_0103.
8) 1-(5-Phospho-D-ribosyl)-5-amino-4-imidazolecarboxylate <=> 1-(5'-Phosphoribosyl)-5-amino-4-(N-succinocarboxamide)-imidazole. ATP + 1-(5-Phospho-D-ribosyl)-5-amino-4-imidazolecarboxylate + L-Aspartate <=> ADP + Orthophosphate + 1-(5'-Phosphoribosyl)-5-amino-4-(N-succinocarboxamide)-imidazole (R04591, EC 6.3.2.6). Catalysed by phosphoribosylaminoimidazole-succinocarboxamide synthase: Maeo_0468, Maeo_1445.
9) 1-(5'-Phosphoribosyl)-5-amino-4-(N-succinocarboxamide)-imidazole <=> 1-(5'-Phosphoribosyl)-5-amino-4-imidazolecarboxamide. 1-(5'-Phosphoribosyl)-5-amino-4-(N-succinocarboxamide)-imidazole <=> Fumarate + 1-(5'-Phosphoribosyl)-5-amino-4-imidazolecarboxamide (R04559, EC 4.3.2.2). Catalysed by adenylosuccinate lyase: Maeo_0986.
10) 1-(5'-Phosphoribosyl)-5-amino-4-imidazolecarboxamide => 1-(5'-Phosphoribosyl)-5-formamido-4-imidazolecarboxamide. Formate + ATP + 1-(5'-Phosphoribosyl)-5-amino-4-imidazolecarboxamide <=> ADP + Orthophosphate + 1-(5'-Phosphoribosyl)-5-formamido-4-imidazolecarboxamide (R06975, EC 6.3.4.23). Catalysed by 5-formaminoimidazole-4-carboxamide-1-(beta)-D-ribofuranosyl 5'-monophosphate synthetase: Maeo_1327.
11) 1-(5'-Phosphoribosyl)-5-formamido-4-imidazolecarboxamide <=> IMP. IMP + H2O <=> 1-(5'-Phosphoribosyl)-5-formamido-4-imidazolecarboxamide (R01127, EC 3.5.4.10). Catalysed by IMP cyclohydrolase: Maeo_0773.

[Guanine ribonucleotide biosynthesis, IMP => GDP,GTP (module M00050, partly present)]
1) IMP => Xanthosine 5'-phosphate. IMP + NAD+ + H2O <=> Xanthosine 5'-phosphate + NADH + H+ (R01130, EC 1.1.1.205). Catalysed by IMP dehydrogenase: Maeo_1197.
2) Xanthosine 5'-phosphate => GMP. ATP + Xanthosine 5'-phosphate + Ammonia <=> AMP + Diphosphate + GMP (R01230, EC 6.3.5.2). Catalysed by GMP synthase (glutamine-hydrolysing): Maeo_0173, Maeo_0869. Alternatively: ATP + Xanthosine 5'-phosphate + L-Glutamine + H2O <=> AMP + Diphosphate + GMP + L-Glutamate (R01231, EC 6.3.5.2). Catalysed by GMP synthase (glutamine-hydrolysing): Maeo_0173, Maeo_0869.
3) GMP <=> GDP. Reaction R00332.
4) GDP <=> GTP. ATP + GDP <=> ADP + GTP (R00330, EC 2.7.4.6). Catalysed by nucleoside-diphosphate kinase: Maeo_0102.

[Further reactions]
* IMP => Inosine. IMP + H2O <=> Inosine + Orthophosphate (R01126, EC 3.1.3.5). Catalysed by 5'/3'-nucleotidase: Maeo_0222.
* AMP => Adenosine. AMP + H2O <=> Adenosine + Orthophosphate (R00183, EC 3.1.3.5). Catalysed by 5'/3'-nucleotidase: Maeo_0222.
* GMP => Guanosine. GMP + H2O <=> Guanosine + Orthophosphate (R01227, EC 3.1.3.5). Catalysed by 5'/3'-nucleotidase: Maeo_0222.
* D-Ribose 5-phosphate => 5-Phospho-alpha-D-ribose 1-diphosphate. ATP + D-Ribose 5-phosphate <=> AMP + 5-Phospho-alpha-D-ribose 1-diphosphate (R01049, EC 2.7.6.1). Catalysed by ribose-phosphate pyrophosphokinase: Maeo_0167.
* 1-(5'-Phosphoribosyl)-5-amino-4-imidazolecarboxamide <=> 5-Amino-4-imidazolecarboxyamide. 1-(5'-Phosphoribosyl)-5-amino-4-imidazolecarboxamide + Diphosphate <=> 5-Amino-4-imidazolecarboxyamide + 5-Phospho-alpha-D-ribose 1-diphosphate (R04378, EC 2.4.2.7). Catalysed by adenine phosphoribosyltransferase: Maeo_1496.
* Adenine => Hypoxanthine. Adenine + H2O <=> Hypoxanthine + Ammonia (R01244, EC 3.5.4.2). Catalysed by adenine deaminase: Maeo_0932.
* dAMP <=> dADP. ATP + dAMP <=> ADP + dADP (R01547, EC 2.7.4.3). Catalysed by adenylate kinase: Maeo_1130; adenylate kinase: Maeo_0493.
* dADP <=> dATP. ATP + dADP <=> ADP + dATP (R01137, EC 2.7.4.6). Catalysed by nucleoside-diphosphate kinase: Maeo_0102.
* dAMP <=> Deoxyadenosine. dAMP + H2O <=> Deoxyadenosine + Orthophosphate (R02088, EC 3.1.3.5). Catalysed by 5'/3'-nucleotidase: Maeo_0222.
* AMP <=> Adenine. AMP + Diphosphate <=> Adenine + 5-Phospho-alpha-D-ribose 1-diphosphate (R00190, EC 2.4.2.7). Catalysed by adenine phosphoribosyltransferase: Maeo_1496.
* AMP => Adenine. AMP + Orthophosphate <=> Adenine + D-Ribose 1,5-bisphosphate (R10836, EC 2.4.2.57). Catalysed by AMP phosphorylase: Maeo_0618.
* Inosine <=> IMP. ATP + Inosine <=> ADP + IMP (R01131, EC 2.7.1.73). Catalysed by nucleoside kinase: Maeo_1201.
* Xanthosine 5'-phosphate => Xanthosine. Xanthosine 5'-phosphate + H2O <=> Xanthosine + Orthophosphate (R02719, EC 3.1.3.5). Catalysed by 5'/3'-nucleotidase: Maeo_0222.
* ATP => 3',5'-Cyclic AMP. ATP <=> 3',5'-Cyclic AMP + Diphosphate (R00089, EC 4.6.1.1). Catalysed by adenylate cyclase, class 2: Maeo_0902.
* ATP => dATP. ATP + Formate <=> dATP + CO2 + H2O (R11634, EC 1.1.98.6). Catalysed by ribonucleoside-triphosphate reductase (formate): Maeo_1041.
* GMP <=> Guanosine. ATP + Guanosine <=> ADP + GMP (R01228, EC 2.7.1.73). Catalysed by nucleoside kinase: Maeo_1201.
* dGDP <=> dGTP. ATP + dGDP <=> ADP + dGTP (R01857, EC 2.7.4.6). Catalysed by nucleoside-diphosphate kinase: Maeo_0102.
* dGTP => dGMP. dGTP + H2O <=> dGMP + Diphosphate (R01855, EC 3.6.1.-). Catalysed by XTP/dITP diphosphohydrolase: Maeo_0837.
* dGMP <=> Deoxyguanosine. dGMP + H2O <=> Deoxyguanosine + Orthophosphate (R01968, EC 3.1.3.5). Catalysed by 5'/3'-nucleotidase: Maeo_0222.
* N6-Succino-2-amino-2'-deoxyadenylate => dZMP. N6-Succino-2-amino-2'-deoxyadenylate <=> dZMP + Fumarate (R12851, EC 4.3.2.2). Catalysed by adenylosuccinate lyase: Maeo_0986.
* dZDP => dZTP. dZDP + ATP <=> dZTP + ADP (R12853, EC 2.7.4.6). Catalysed by nucleoside-diphosphate kinase: Maeo_0102.
* GTP => 3',5'-Cyclic GMP. GTP <=> 3',5'-Cyclic GMP + Diphosphate (R00434, EC 4.6.1.1). Catalysed by adenylate cyclase, class 2: Maeo_0902.
* GTP => dGTP. GTP + Formate <=> dGTP + CO2 + H2O (R11633, EC 1.1.98.6). Catalysed by ribonucleoside-triphosphate reductase (formate): Maeo_1041.
* ITP => IDP. ITP + H2O <=> IDP + Orthophosphate (R00719, EC 3.6.1.73). Catalysed by inosine/xanthosine triphosphatase: Maeo_1309.
* IDP <=> ITP. ATP + IDP <=> ADP + ITP (R00722, EC 2.7.4.6). Catalysed by nucleoside-diphosphate kinase: Maeo_0102.
* ITP => IMP. ITP + H2O <=> IMP + Diphosphate (R00720, EC 3.6.1.66). Catalysed by XTP/dITP diphosphohydrolase: Maeo_0837.
* XTP => Xanthosine 5'-phosphate. XTP + H2O <=> Xanthosine 5'-phosphate + Diphosphate (R02720, EC 3.6.1.66). Catalysed by XTP/dITP diphosphohydrolase: Maeo_0837.
* dIDP <=> dITP. ATP + dIDP <=> ADP + dITP (R03530, EC 2.7.4.6). Catalysed by nucleoside-diphosphate kinase: Maeo_0102.
* dITP => 2'-Deoxyinosine 5'-phosphate. dITP + H2O <=> 2'-Deoxyinosine 5'-phosphate + Diphosphate (R03531, EC 3.6.1.66). Catalysed by XTP/dITP diphosphohydrolase: Maeo_0837.
* 3'-AMP => Adenosine. 3'-AMP + H2O <=> Adenosine + Orthophosphate (R01562, EC 3.1.3.6). Catalysed by 5'/3'-nucleotidase: Maeo_0222.
* Guanosine 3'-phosphate => Guanosine. Guanosine 3'-phosphate + H2O <=> Guanosine + Orthophosphate (R02148, EC 3.1.3.6). Catalysed by 5'/3'-nucleotidase: Maeo_0222.

[Modules complete in this genome]
* Adenine ribonucleotide biosynthesis, IMP => ADP,ATP (M00049)
* PRPP biosynthesis, ribose-5P => PRPP (M00005)
